Pathway: Carbon fixation pathways in prokaryotes - Methylomagnum ishizawai
KEGG pathway misz00720
Organism: Methylomagnum ishizawai (Prokaryotes > Bacteria > other Gammaproteobacteria > Methylomagnum)
The steps and any description are KEGG's general ones. This genome's genes are matched to them by orthology.
Class: Metabolism > Energy metabolism

Carbon fixation is an important pathway for autotrophs living in various environments. Plants and cyanobacteria fix CO2 as organic compounds using solar energy mainly by the reductive pentose phosphate cycle (also called Calvin cycle, Calvin-Benson cycle, or Calvin-Benson-Bassham cycle). There are, at least, five additional carbon fixation pathways known to exist in autotrophic bacteria and archaea, which differ in reducing compounds, energy source, and oxygen sensitivity of enzymes. (i) The reductive citric acid cycle (Arnon-Buchanan cycle) is found in microaerophiles and anaerobes, such as green sulfur bacteria. In one complete turn of this cycle, four molecules of CO2 are fixed by the enzymes that are sensitive to oxygen, resulting in the production of one molecule of oxaloacetate, which is itself an intermediate of the cycle. (ii) The reductive acetyl-CoA pathway (Wood-Ljungdahl pathway) is found in strictly anaerobic bacteria and archaea (Proteobacteria, Planctomycetes, Spirochaetes, and Euryarchaeota), some of which are methane-forming. A bifunctional enzyme, carbon monoxide dehydrogenase/acetyl-CoA synthase, catalyzes the reactions from CO2 to CO and from CO2 to a methyl group, and then to generate acetyl-CoA. (iii) The 3-hydroxypropionate bicycle is found in some green non-sulphur bacteria of the family Chloroflexaceae. In one complete turn of this bicycle, three molecules of bicarbonate are converted into one molecule of pyruvate. In addition, this bicycle provides the secondary benefit of useful intermediates for biosynthesis: acetyl-CoA, glyoxylate, and succinyl-CoA. (iv) The hydroxypropionate-hydroxybutyrate cycle is found in aerobic Crenarchaeota, Acidianus, Metallosphaera, and Sulfolobales. Some of the intermediates and the carboxylation reactions are the same as in the 3-hydroxypropionate bicycle. One complete turn of this cycle generates two molecules of acetyl-CoA, one of which is reutilized in the the cycle and the other is removed for cell material biosynthesis. (v) The dicarboxylate-hydroxybutyrate cycle was named after its intermediates: succinate (a kind of dicarboxylate) and hydroxybutyrate. This cycle has been found only in Ignicoccus hospitals, a strictly anaerobic hyperthermophilic archaea. Recent genome study suggests that this cycle may exist in Desulfurococcales (to which Ignicoccus belongs) and Thermoproteales (a taxon close to the origin of archaea). The first half of the cycle, from acetyl-CoA to succinate-CoA, corresponds to the reductive citric acid cycle and the latter half of the cycle, from succinate-CoA to two molecules of acetyl-CoA, corresponds to the hydroxypropionate-hydroxybutyrate cycle.

Phosphate acetyltransferase-acetate kinase pathway, acetyl-CoA => acetate (module M00579, complete in this genome)
Step 1: Acetyl-CoA <=> Acetyl phosphate. Acetyl-CoA + Orthophosphate <=> CoA + Acetyl phosphate (R00230, EC 2.3.1.8). Catalysed by phosphate acetyltransferase: pta (MishRS11D_35220).
Step 2: Acetyl phosphate <=> Acetate. ATP + Acetate <=> ADP + Acetyl phosphate (R00315, EC 2.7.2.1). Catalysed by acetate kinase: ackA (MishRS11D_35230).

Reductive citrate cycle (Arnon-Buchanan cycle) (module M00173, partly present)
Step 1: Acetyl-CoA => Pyruvate. 2 Reduced ferredoxin + Acetyl-CoA + CO2 + 2 H+ <=> 2 Oxidized ferredoxin + Pyruvate + CoA (R01196, EC 1.2.7.1). Catalysed by pyruvate-ferredoxin/flavodoxin oxidoreductase: nifJ-1 (MishRS11D_17730). Alternatively: Pyruvate + CoA + Oxidized flavodoxin <=> Acetyl-CoA + CO2 + Reduced flavodoxin (R10866, EC 1.2.8.1). Catalysed by pyruvate-ferredoxin/flavodoxin oxidoreductase: nifJ-1.
Step 2: Pyruvate => Phosphoenolpyruvate. ATP + Pyruvate + H2O <=> AMP + Phosphoenolpyruvate + Orthophosphate (R00199, EC 2.7.9.2). Catalysed by pyruvate, water dikinase: ppsA (MishRS11D_32360). Alternatively: ATP + Pyruvate + Orthophosphate <=> AMP + Phosphoenolpyruvate + Diphosphate (R00206, EC 2.7.9.1). Catalysed by pyruvate, orthophosphate dikinase: MishRS11D_30110.
Step 3: Phosphoenolpyruvate => Oxaloacetate. Reaction R00345. No gene is listed for this step.
Alternative to steps 2-3: Pyruvate => Oxaloacetate. ATP + Pyruvate + HCO3- <=> ADP + Orthophosphate + Oxaloacetate (R00344, EC 6.4.1.1). Catalysed by pyruvate carboxylase subunit A: MishRS11D_08090; pyruvate carboxylase subunit B: MishRS11D_08100.
Step 4: Oxaloacetate => (S)-Malate. (S)-Malate + NAD+ <=> Oxaloacetate + NADH + H+ (R00342, EC 1.1.1.37). Catalysed by malate dehydrogenase: mdh (MishRS11D_00710).
Step 5: (S)-Malate <=> Fumarate. (S)-Malate <=> Fumarate + H2O (R01082, EC 4.2.1.2). Catalysed by fumarate hydratase, class II: fumC (MishRS11D_23320).
Step 6: Fumarate <=> Succinate. Quinone + Succinate <=> Hydroquinone + Fumarate (R02164, EC 1.3.5.1). Catalysed by succinate dehydrogenase flavoprotein subunit: MishRS11D_24150; succinate dehydrogenase iron-sulfur subunit: sdhB (MishRS11D_24140); succinate dehydrogenase cytochrome b subunit: MishRS11D_24170; succinate dehydrogenase membrane anchor subunit: sdhD (MishRS11D_24160).
Step 7: Succinate => Succinyl-CoA. ATP + Succinate + CoA <=> ADP + Orthophosphate + Succinyl-CoA (R00405, EC 6.2.1.5). Catalysed by succinyl-CoA synthetase alpha subunit: sucD_1 (MishRS11D_08790); succinyl-CoA synthetase beta subunit: sucC_1 (MishRS11D_08780).
Step 8: Succinyl-CoA => 2-Oxoglutarate. Reaction R01197. No gene is listed for this step.
Step 9: 2-Oxoglutarate => Isocitrate. Isocitrate + NADP+ <=> 2-Oxoglutarate + CO2 + NADPH + H+ (R00267, EC 1.1.1.42). Catalysed by isocitrate dehydrogenase: MishRS11D_30020.
Step 10: Isocitrate => cis-Aconitate. Isocitrate <=> cis-Aconitate + H2O (R01900, EC 4.2.1.3). Catalysed by aconitate hydratase 2 / 2-methylisocitrate dehydratase: acnB (MishRS11D_15160).
Step 11: cis-Aconitate => Citrate. Citrate <=> cis-Aconitate + H2O (R01325, EC 4.2.1.3). Catalysed by aconitate hydratase 2 / 2-methylisocitrate dehydratase: acnB.
Step 12: Citrate => (3S)-Citryl-CoA. Reaction R01322. No gene is listed for this step.
Step 13: (3S)-Citryl-CoA => Oxaloacetate + Acetyl-CoA. (3S)-Citryl-CoA <=> Acetyl-CoA + Oxaloacetate (R00354, EC 4.1.3.34). Catalysed by citryl-CoA lyase: MishRS11D_23480.

Further reactions
Acetyl-CoA => Malonyl-CoA. ATP + Acetyl-CoA + HCO3- <=> ADP + Orthophosphate + Malonyl-CoA (R00742, EC 6.4.1.2). Catalysed by acetyl-CoA carboxylase, biotin carboxylase subunit: accC (MishRS11D_09720); acetyl-CoA carboxylase carboxyl transferase subunit alpha: accA (MishRS11D_13580); acetyl-CoA carboxylase carboxyl transferase subunit beta: accD (MishRS11D_24010); acetyl-CoA carboxylase biotin carboxyl carrier protein: accB (MishRS11D_09710).
L-Malyl-CoA <=> Acetyl-CoA + Glyoxylate (R00473, EC 4.1.3.24). Catalysed by malyl-CoA/(S)-citramalyl-CoA lyase: MishRS11D_11830.
Propanoyl-CoA => L-erythro-3-Methylmalyl-CoA. Propanoyl-CoA + Glyoxylate <=> L-erythro-3-Methylmalyl-CoA (R00934, EC 4.1.3.24). Catalysed by malyl-CoA/(S)-citramalyl-CoA lyase: MishRS11D_11830.
(3S)-Citramalyl-CoA <=> Acetyl-CoA + Pyruvate (R00237, EC 4.1.3.25). Catalysed by malyl-CoA/(S)-citramalyl-CoA lyase: MishRS11D_11830.
Acetoacetyl-CoA => Acetyl-CoA. 2 Acetyl-CoA <=> CoA + Acetoacetyl-CoA (R00238, EC 2.3.1.9). Catalysed by acetyl-CoA C-acetyltransferase: atoB (MishRS11D_03820).
Formate + Tetrahydrofolate => 10-Formyltetrahydrofolate. Tetrahydrofolate + Formate + ATP <=> ADP + Orthophosphate + 10-Formyltetrahydrofolate (R00943, EC 6.3.4.3). Catalysed by formate--tetrahydrofolate ligase: fhs (MishRS11D_22210).
10-Formyltetrahydrofolate => 5,10-Methenyltetrahydrofolate. 5,10-Methenyltetrahydrofolate + H2O <=> 10-Formyltetrahydrofolate + H+ (R01655, EC 3.5.4.9). Catalysed by methenyltetrahydrofolate cyclohydrolase: fchA (MishRS11D_20050).
5,10-Methylenetetrahydrofolate => 5-Methyltetrahydrofolate. 5-Methyltetrahydrofolate + NAD+ <=> 5,10-Methylenetetrahydrofolate + NADH + H+ (R07168, EC 1.5.1.54). Catalysed by methylenetetrahydrofolate reductase (NADH): metF (MishRS11D_01580).
Acetate => Acetyl-CoA. ATP + Acetate + CoA <=> AMP + Diphosphate + Acetyl-CoA (R00235, EC 6.2.1.1). Catalysed by acetyl-CoA synthetase: acsA2 (MishRS11D_21230).

Modules complete in this genome
Phosphate acetyltransferase-acetate kinase pathway, acetyl-CoA => acetate (M00579)
